# Arginine and proline metabolism - Acinetobacter lwoffii
KEGG pathway alw00330
Organism: Acinetobacter lwoffii (Prokaryotes > Bacteria > other Gammaproteobacteria > Acinetobacter)
Genes are placed on KEGG's reference pathway by orthology. The organism may not use every step.
Class: Metabolism > Amino acid metabolism

Proline biosynthesis, glutamate => proline (module M00015, complete in this genome):
1) L-Glutamate => L-Glutamyl 5-phosphate. ATP + L-Glutamate <=> ADP + L-Glutamyl 5-phosphate (R00239, EC 2.7.2.11). Catalysed by glutamate 5-kinase: FOB21_15370.
2) L-Glutamyl 5-phosphate => L-Glutamate 5-semialdehyde. L-Glutamate 5-semialdehyde + Orthophosphate + NADP+ <=> L-Glutamyl 5-phosphate + NADPH + H+ (R03313, EC 1.2.1.41). Catalysed by glutamate-5-semialdehyde dehydrogenase: FOB21_12200.
3) L-Glutamate 5-semialdehyde <=> (S)-1-Pyrroline-5-carboxylate. L-Glutamate 5-semialdehyde <=> (S)-1-Pyrroline-5-carboxylate + H2O (R03314). Non-enzymatic.
4) (S)-1-Pyrroline-5-carboxylate <=> L-Proline. L-Proline + NADP+ <=> (S)-1-Pyrroline-5-carboxylate + NADPH + H+ (R01251, EC 1.5.1.2). Catalysed by pyrroline-5-carboxylate reductase: FOB21_12770.

Proline degradation, proline => glutamate (module M00970, complete in this genome):
1) L-Proline => (S)-1-Pyrroline-5-carboxylate. L-Proline + Quinone <=> (S)-1-Pyrroline-5-carboxylate + Hydroquinone (R01253, EC 1.5.5.2). Catalysed by RHH-type transcriptional regulator, proline utilization regulon repressor / proline dehydrogenase / delta 1-pyrroline-5-carboxylate dehydrogenase: putA (FOB21_16785).
2) (S)-1-Pyrroline-5-carboxylate <=> L-Glutamate 5-semialdehyde. L-Glutamate 5-semialdehyde <=> (S)-1-Pyrroline-5-carboxylate + H2O (R03314). Non-enzymatic.
3) L-Glutamate 5-semialdehyde => L-Glutamate. L-Glutamate 5-semialdehyde + NADP+ + H2O <=> L-Glutamate + NADPH + H+ (R13148, EC 1.2.1.88). Catalysed by RHH-type transcriptional regulator, proline utilization regulon repressor / proline dehydrogenase / delta 1-pyrroline-5-carboxylate dehydrogenase: putA.

Further reactions:
N4-Acetylaminobutanal => 4-Acetamidobutanoate. N4-Acetylaminobutanal + NAD+ + H2O <=> 4-Acetamidobutanoate + NADH + H+ (R05050, EC 1.2.1.3). Catalysed by aldehyde dehydrogenase (NAD+): FOB21_03025.
(S)-1-Pyrroline-5-carboxylate <=> L-Proline. L-Proline + NAD+ <=> (S)-1-Pyrroline-5-carboxylate + NADH + H+ (R01248, EC 1.5.1.2). Catalysed by pyrroline-5-carboxylate reductase: FOB21_12770.
4-Guanidinobutanamide => 4-Guanidinobutanoate. 4-Guanidinobutanamide + H2O <=> 4-Guanidinobutanoate + Ammonia (R03180, EC 3.5.1.4). Catalysed by amidase: FOB21_01170.
4-Aminobutyraldehyde => 4-Aminobutanoate. 4-Aminobutyraldehyde + NADP+ + H2O <=> 4-Aminobutanoate + NADPH + H+ (R01986, EC 1.2.1.3). Catalysed by aldehyde dehydrogenase (NAD+): FOB21_03025.
4-Aminobutyraldehyde => 4-Aminobutanoate. 4-Aminobutyraldehyde + NAD+ + H2O <=> 4-Aminobutanoate + NADH + H+ (R02549, EC 1.2.1.3). Catalysed by aldehyde dehydrogenase (NAD+): FOB21_03025.
L-Glutamate 5-semialdehyde => L-Glutamate. L-Glutamate 5-semialdehyde + NAD+ + H2O <=> L-Glutamate + NADH + H+ (R00245, EC 1.2.1.88). Catalysed by RHH-type transcriptional regulator, proline utilization regulon repressor / proline dehydrogenase / delta 1-pyrroline-5-carboxylate dehydrogenase: putA.
(S)-1-Pyrroline-5-carboxylate => L-Glutamate. (S)-1-Pyrroline-5-carboxylate + NAD+ + 2 H2O <=> L-Glutamate + NADH + H+ (R00707, EC 1.2.1.88). Catalysed by RHH-type transcriptional regulator, proline utilization regulon repressor / proline dehydrogenase / delta 1-pyrroline-5-carboxylate dehydrogenase: putA.
L-1-Pyrroline-3-hydroxy-5-carboxylate => Hydroxyproline. Hydroxyproline + NAD+ <=> L-1-Pyrroline-3-hydroxy-5-carboxylate + NADH + H+ (R03291, EC 1.5.1.2). Catalysed by pyrroline-5-carboxylate reductase: FOB21_12770.
L-1-Pyrroline-3-hydroxy-5-carboxylate => Hydroxyproline. Hydroxyproline + NADP+ <=> L-1-Pyrroline-3-hydroxy-5-carboxylate + NADPH + H+ (R03293, EC 1.5.1.2). Catalysed by pyrroline-5-carboxylate reductase: FOB21_12770.
L-4-Hydroxyglutamate semialdehyde => L-erythro-4-Hydroxyglutamate. L-erythro-4-Hydroxyglutamate + NADH + H+ <=> L-4-Hydroxyglutamate semialdehyde + NAD+ + H2O (R05051, EC 1.2.1.88). Catalysed by RHH-type transcriptional regulator, proline utilization regulon repressor / proline dehydrogenase / delta 1-pyrroline-5-carboxylate dehydrogenase: putA.
L-erythro-4-Hydroxyglutamate => (4R)-4-Hydroxy-2-oxoglutarate. L-erythro-4-Hydroxyglutamate + 2-Oxoglutarate <=> (4R)-4-Hydroxy-2-oxoglutarate + L-Glutamate (R05052, EC 2.6.1.1). Catalysed by aspartate aminotransferase: FOB21_04625.
L-1-Pyrroline-3-hydroxy-5-carboxylate => L-erythro-4-Hydroxyglutamate. L-1-Pyrroline-3-hydroxy-5-carboxylate + NAD+ + 2 H2O <=> L-erythro-4-Hydroxyglutamate + NADH + H+ (R04444, EC 1.2.1.88). Catalysed by RHH-type transcriptional regulator, proline utilization regulon repressor / proline dehydrogenase / delta 1-pyrroline-5-carboxylate dehydrogenase: putA.
L-1-Pyrroline-3-hydroxy-5-carboxylate => L-erythro-4-Hydroxyglutamate. L-1-Pyrroline-3-hydroxy-5-carboxylate + NADP+ + 2 H2O <=> L-erythro-4-Hydroxyglutamate + NADPH + H+ (R04445, EC 1.2.1.88). Catalysed by RHH-type transcriptional regulator, proline utilization regulon repressor / proline dehydrogenase / delta 1-pyrroline-5-carboxylate dehydrogenase: putA.

Modules complete in this genome:
Proline biosynthesis, glutamate => proline (M00015)
Proline degradation, proline => glutamate (M00970)
